A KEGG organism pathway
Organism: Leptospira kmetyi (Prokaryotes > Bacteria > Spirochaetota > Leptospira)
Genes are placed on KEGG's reference pathway by orthology. The organism may not use every step.

[Genes]
  secY (EFP84_07485): preprotein translocase subunit SecY [K03076]
  secE (EFP84_07655): preprotein translocase subunit SecE [K03073]
  secG (EFP84_18310): preprotein translocase subunit SecG [K03075]
  secD (EFP84_17285): protein translocase subunit SecD [K03072]
  secF (EFP84_17290): protein translocase subunit SecF [K03074]
  yajC (EFP84_17275): preprotein translocase subunit YajC [K03210]
  yidC (EFP84_11680): membrane protein insertase YidC [K03217]
  secA (EFP84_00605): preprotein translocase subunit SecA [K03070; EC 7.4.2.8]
  tatA (EFP84_00485): twin-arginine translocase TatA/TatE family subunit [K03116]
  tatC (EFP84_00480): twin-arginine translocase subunit TatC [K03118]
  lepB (EFP84_12975): signal peptidase I [K03100; EC 3.4.21.89]
  lepB (EFP84_16425): signal peptidase I [K03100; EC 3.4.21.89]
  lepB (EFP84_18345): signal peptidase I [K03100; EC 3.4.21.89]
  lepB (EFP84_05510): signal peptidase I [K03100; EC 3.4.21.89]
  EFP84_06060: lipoprotein signal peptidase [K03101; EC 3.4.23.36]

Name of this pathway: Protein export - Leptospira kmetyi
KEGG pathway lkm03060
Class: Genetic Information Processing > Folding, sorting and degradation
